Organism: Pomacea canaliculata. Proteins placed by automatic annotation (unreviewed entries).

Other members. Genes: C0Q70_21698 (A0A2T7ND83)

Pathway: guanine degradation (purine metabolism) in Pomacea canaliculata.
